Organism: Vaccinium macrocarpon
Source: MapMan bin assignment (PLAZA 5.0)

Genes assigned to this bin (1):
- vmacro21660

MapMan bin: Protein homeostasis > ubiquitin-proteasome system > 26S proteasome > 20S core particle > alpha-type components > component alpha type-6
Identifier: 19.2.5.1.1.6
Parent bin: Protein homeostasis > ubiquitin-proteasome system > 26S proteasome > 20S core particle > alpha-type components
